GP1BA
Organism: Canis lupus familiaris
Protein name: Platelet glycoprotein Ib alpha chain

Ligands in cell-cell communication lists:
1. F2: listed by ConnectomeDB2025; inferred from the human pair; PMID 11024046, 2933256
2. KNG1: listed by ConnectomeDB2025; inferred from the human pair; PMID 9269768
3. VWF (von Willebrand factor): listed by ConnectomeDB2025; inferred from the human pair; PMID 12087105, 12183630, 6336654